Pathway: Fructose and mannose metabolism - Bacteroides xylanisolvens
KEGG pathway bxy00051
Organism: Bacteroides xylanisolvens (Prokaryotes > Bacteria > Bacteroidota > Bacteroides)
Derived from the reference map by orthology, which does not show that the pathway is active here.
Class: Metabolism > Carbohydrate metabolism

## GDP-Man biosynthesis, Man => GDP-Man (module M01015, complete in this genome)
1) D-Mannose => D-Mannose 6-phosphate. ATP + D-Mannose <=> ADP + D-Mannose 6-phosphate (R01326, EC 2.7.1.1). Catalysed by hexokinase: BXY_18040.
2) D-Mannose 6-phosphate <=> D-Mannose 1-phosphate (R01818, EC 5.4.2.8). Catalysed by phosphomannomutase: BXY_30710.
3) D-Mannose 1-phosphate => GDP-mannose. GTP + D-Mannose 1-phosphate <=> Diphosphate + GDP-mannose (R00885, EC 2.7.7.13). Catalysed by mannose-1-phosphate guanylyltransferase: BXY_01220, BXY_19320.

## GDP-L-Fuc biosynthesis, GDP-Man => GDP-L-Fuc (module M01016, complete in this genome)
1) GDP-mannose => GDP-4-dehydro-6-deoxy-D-mannose. GDP-mannose <=> GDP-4-dehydro-6-deoxy-D-mannose + H2O (R00888, EC 4.2.1.47). Catalysed by GDPmannose 4,6-dehydratase: BXY_03170.
2) GDP-4-dehydro-6-deoxy-D-mannose => GDP-L-fucose. GDP-L-fucose + NADP+ <=> GDP-4-dehydro-6-deoxy-D-mannose + NADPH + H+ (R05692, EC 1.1.1.271). Catalysed by GDP-L-fucose synthase: BXY_08950.

## Further reactions
* D-Fructose 6-phosphate <=> D-Mannose 6-phosphate. D-Mannose 6-phosphate <=> D-Fructose 6-phosphate (R00772, EC 5.3.1.8). Catalysed by mannose-6-phosphate isomerase: BXY_15760.
* D-Fructose => D-Fructose 6-phosphate. ATP + D-Fructose <=> ADP + D-Fructose 6-phosphate (R00760, EC 2.7.1.1, 2.7.1.4). Catalysed by hexokinase: BXY_18040; fructokinase: BXY_14300, BXY_25440, BXY_35600.
* D-Fructose 6-phosphate => D-Fructose 1,6-bisphosphate. ATP + D-Fructose 6-phosphate <=> ADP + D-Fructose 1,6-bisphosphate (R00756, EC 2.7.1.11). Catalysed by 6-phosphofructokinase 1: BXY_12410; ATP-dependent phosphofructokinase / diphosphate-dependent phosphofructokinase: BXY_26550.
* D-Fructose 6-phosphate <=> D-Fructose 1,6-bisphosphate. Diphosphate + D-Fructose 6-phosphate <=> Orthophosphate + D-Fructose 1,6-bisphosphate (R00764, EC 2.7.1.90). Catalysed by diphosphate-dependent phosphofructokinase: BXY_15170; ATP-dependent phosphofructokinase / diphosphate-dependent phosphofructokinase: BXY_26550.
* D-Fructose 1,6-bisphosphate <=> D-Glyceraldehyde 3-phosphate. D-Fructose 1,6-bisphosphate <=> Glycerone phosphate + D-Glyceraldehyde 3-phosphate (R01068, EC 4.1.2.13). Catalysed by fructose-bisphosphate aldolase, class II: BXY_46910; fructose-bisphosphate aldolase, class I: BXY_46510.
* D-Glyceraldehyde 3-phosphate <=> Glycerone phosphate (R01015, EC 5.3.1.1). Catalysed by triosephosphate isomerase (TIM): BXY_30400.
* D-Fructose 1-phosphate <=> Glycerone phosphate + D-Glyceraldehyde (R02568, EC 4.1.2.13). Catalysed by fructose-bisphosphate aldolase, class II: BXY_46910; fructose-bisphosphate aldolase, class I: BXY_46510.
* 1,4-beta-D-Mannan => D-Mannose. 1,4-beta-D-Mannan + (n-1) H2O <=> n D-Mannose (R01332, EC 3.2.1.78). Catalysed by mannan endo-1,4-beta-mannosidase: BXY_21910.
* Fructan => D-Fructose. Fructan(n+1) + H2O <=> D-Fructose + Fructan(n) (R00879, EC 3.2.1.80). Catalysed by fructan beta-fructosidase: BXY_14320, BXY_14380.
* L-Rhamnose <=> L-Rhamnulose (R02437, EC 5.3.1.14). Catalysed by L-rhamnose isomerase: BXY_48170.
* L-Rhamnulose => L-Rhamnulose 1-phosphate. ATP + L-Rhamnulose <=> ADP + L-Rhamnulose 1-phosphate (R03014, EC 2.7.1.5). Catalysed by rhamnulokinase: BXY_00330, BXY_48160.
* L-Rhamnulose 1-phosphate => (S)-Lactaldehyde + Glycerone phosphate. L-Rhamnulose 1-phosphate <=> Glycerone phosphate + (S)-Lactaldehyde (R02263, EC 4.1.2.19). Catalysed by rhamnulose-1-phosphate aldolase: BXY_48190.
* D-Sorbitol <=> D-Fructose. D-Sorbitol + NAD+ <=> D-Fructose + NADH + H+ (R00875, EC 1.1.1.14). Catalysed by L-iditol 2-dehydrogenase: BXY_35590.
* alpha-D-Glucose <=> D-Fructose (R00878, EC 5.3.1.5). Catalysed by xylose isomerase: BXY_06060.
* L-Fucose <=> L-Fuculose (R03163, EC 5.3.1.25, 5.3.1.3). Catalysed by L-fucose/D-arabinose isomerase: BXY_00350.
* D-Allose 6-phosphate <=> D-Allulose 6-phosphate (R09030, EC 5.3.1.6). Catalysed by ribose 5-phosphate isomerase B: BXY_15540.
* Mannitol <=> D-Fructose. Mannitol + NAD+ <=> D-Fructose + NADH + H+ (R00868, EC 1.1.1.67). Catalysed by mannitol 2-dehydrogenase: BXY_35570.

## Modules complete in this genome
* GDP-L-Fuc biosynthesis, GDP-Man => GDP-L-Fuc (M01016)
* GDP-Man biosynthesis, Man => GDP-Man (M01015)
* GDP-Man biosynthesis, Fru-6P => GDP-Man (M01000)
